Lysine degradation - Marvinbryantia formatexigens
KEGG pathway mfor00310
Organism: Marvinbryantia formatexigens (Prokaryotes > Bacteria > Clostridia > Marvinbryantia)
The steps and any description are KEGG's general ones. This genome's genes are matched to them by orthology.
Only part of this genome's gene assignments is listed here.
Class: Metabolism > Amino acid metabolism

Reactions
* 4-Trimethylammoniobutanal => 4-Trimethylammoniobutanoate. 4-Trimethylammoniobutanal + NAD+ + H2O <=> 4-Trimethylammoniobutanoate + NADH + H+ (R03283, EC 1.2.1.3). Catalysed by aldehyde dehydrogenase (NAD+): NQ534_18960.
